DNA replication - Paracrocinitomix mangrovi
KEGG pathway crm03030
Organism: Paracrocinitomix mangrovi (Prokaryotes > Bacteria > Bacteroidota > Paracrocinitomix)
Genes are placed on KEGG's reference pathway by orthology. The organism may not use every step.
Class: Genetic Information Processing > Replication and repair

## Genes
  K6119_00080: GIY-YIG nuclease family protein [K02342; EC 2.7.7.7]
  K6119_06020: 3'-5' exonuclease [K02342; EC 2.7.7.7]
  dnaE (K6119_05510): DNA polymerase III subunit alpha [K02337; EC 2.7.7.7]
  dnaE (K6119_13905): DNA polymerase III subunit alpha [K02337; EC 2.7.7.7]
  dnaX (K6119_01090): DNA polymerase III subunit gamma/tau [K02343; EC 2.7.7.7]
  holB (K6119_12245): DNA polymerase III subunit delta' [K02341; EC 2.7.7.7]
  holA (K6119_16335): DNA polymerase III subunit delta [K02340; EC 2.7.7.7]
  dnaN (K6119_17240): DNA polymerase III subunit beta [K02338; EC 2.7.7.7]
  dnaB (K6119_18580): replicative DNA helicase [K02314; EC 5.6.2.3]
  dnaG (K6119_14730): DNA primase [K02316; EC 2.7.7.101]
  K6119_09975: single-stranded DNA-binding protein [K03111]
  K6119_11470: single-stranded DNA-binding protein [K03111]
  ssb (K6119_16485): single-stranded DNA-binding protein [K03111]
  ssb (K6119_16490): single-stranded DNA-binding protein [K03111]
  K6119_00265: ribonuclease H family protein [K03469; EC 3.1.26.4]
  K6119_15970: ribonuclease HII [K03470; EC 3.1.26.4]
  polA (K6119_14700): DNA polymerase I [K02335; EC 2.7.7.7]
  ligA (K6119_19400): NAD-dependent DNA ligase LigA [K01972; EC 6.5.1.2]
